Pathway: Pinene, camphor and geraniol degradation - Antarctobacter heliothermus
KEGG pathway aht00907
Organism: Antarctobacter heliothermus (Prokaryotes > Bacteria > Alphaproteobacteria > Antarctobacter)
Derived from the reference map by orthology, which does not show that the pathway is active here.
Class: Metabolism > Metabolism of terpenoids and polyketides

Reactions
3-Hydroxy-3-(4-methylpent-3-en-1-yl)glutaryl-CoA => 7-Methyl-3-oxo-6-octenoyl-CoA. 3-Hydroxy-3-(4-methylpent-3-en-1-yl)glutaryl-CoA <=> 7-Methyl-3-oxo-6-octenoyl-CoA + Acetate (R08090, EC 4.1.3.4). Catalysed by hydroxymethylglutaryl-CoA lyase: ccl (ANTHELSMS3_04576), liuE (ANTHELSMS3_03069).
(2E)-5-Methylhexa-2,4-dienoyl-CoA => 3-Hydroxy-5-methylhex-4-enoyl-CoA. (2E)-5-Methylhexa-2,4-dienoyl-CoA + H2O <=> 3-Hydroxy-5-methylhex-4-enoyl-CoA (R08093, EC 4.2.1.17). Catalysed by 3-hydroxyacyl-CoA dehydrogenase / enoyl-CoA hydratase / 3-hydroxybutyryl-CoA epimerase: ANTHELSMS3_02639, ANTHELSMS3_02686.
3-Hydroxy-5-methylhex-4-enoyl-CoA => 5-Methyl-3-oxo-4-hexenoyl-CoA. 3-Hydroxy-5-methylhex-4-enoyl-CoA + NAD+ <=> 5-Methyl-3-oxo-4-hexenoyl-CoA + NADH + H+ (R08094, EC 1.1.1.35). Catalysed by 3-hydroxyacyl-CoA dehydrogenase / enoyl-CoA hydratase / 3-hydroxybutyryl-CoA epimerase: ANTHELSMS3_02639, ANTHELSMS3_02686.
cis-2-Methyl-5-isopropylhexa-2,5-dienoyl-CoA => 3-Hydroxy-2,6-dimethyl-5-methylene-heptanoyl-CoA. cis-2-Methyl-5-isopropylhexa-2,5-dienoyl-CoA + H2O <=> 3-Hydroxy-2,6-dimethyl-5-methylene-heptanoyl-CoA (R06411, EC 4.2.1.17). Catalysed by 3-hydroxyacyl-CoA dehydrogenase / enoyl-CoA hydratase / 3-hydroxybutyryl-CoA epimerase: ANTHELSMS3_02639, ANTHELSMS3_02686.
trans-2-Methyl-5-isopropylhexa-2,5-dienoyl-CoA => 3-Hydroxy-2,6-dimethyl-5-methylene-heptanoyl-CoA. trans-2-Methyl-5-isopropylhexa-2,5-dienoyl-CoA + H2O <=> 3-Hydroxy-2,6-dimethyl-5-methylene-heptanoyl-CoA (R06412, EC 4.2.1.17). Catalysed by 3-hydroxyacyl-CoA dehydrogenase / enoyl-CoA hydratase / 3-hydroxybutyryl-CoA epimerase: ANTHELSMS3_02639, ANTHELSMS3_02686.
